Organism: Mycobacterium tuberculosis H37Ra. Proteins placed by automatic annotation (unreviewed entries).

Sub-pathway: 4-amino-2-methyl-5-diphosphomethylpyrimidine from 5-amino-1-(5-phospho-D-ribosyl)imidazole
Step 2 of 3: hydroxymethylpyrimidine kinase (EC 2.7.1.49); phosphooxymethylpyrimidine kinase (EC 2.7.4.7). Genes: thiD (MRA_0428, A5TZE8)
  4-amino-5-hydroxymethyl-2-methylpyrimidine + ATP = 4-amino-2-methyl-5-(phosphooxymethyl)pyrimidine + ADP + H(+) [RHEA:23096]
  4-amino-2-methyl-5-(phosphooxymethyl)pyrimidine + ATP = 4-amino-2-methyl-5-(diphosphooxymethyl)pyrimidine + ADP [RHEA:19893]

Sub-pathway: thiamine diphosphate from thiamine phosphate
Step 1 of 1: thiamine-phosphate kinase (EC 2.7.4.16). Genes: thiL (MRA_3006, A5U6Y8)
  thiamine phosphate + ATP = thiamine diphosphate + ADP [RHEA:15913]

Not placed at a step:
Member: glycine oxidase (EC 1.4.3.19). Genes: thiO (MRA_0421, A5TZE1)
  glycine + O2 + H2O = glyoxylate + H2O2 + NH4(+) [RHEA:11532]

Pathway: thiamine diphosphate biosynthesis (cofactor biosynthesis) in Mycobacterium tuberculosis H37Ra.
